L-proline degradation into L-glutamate in Rhabdornis inornatus

Class: Amino-acid degradation. Proteins placed by automatic annotation (unreviewed entries).

Sub-pathway: L-glutamate from L-proline
Step 2 of 2: L-glutamate gamma-semialdehyde dehydrogenase (EC 1.2.1.88). Genes: Aldh4a1 (RHAINO_R10901, A0A7K9KUW4)
  L-glutamate 5-semialdehyde + NAD(+) + H2O = L-glutamate + NADH + 2 H(+) [RHEA:30235]
